L-phenylalanine degradation in Alteraurantiacibacter buctensis

Class: Amino-acid degradation. Proteins placed by automatic annotation (unreviewed entries).

Other members. Genes: GRI99_05165 (A0A844YVS8), GRI99_09200 (A0A844Z1M6)
